Pentose phosphate pathway - Nitratireductor mangrovi
KEGG pathway niy00030
Organism: Nitratireductor mangrovi (Prokaryotes > Bacteria > Alphaproteobacteria > Nitratireductor)
The steps and any description are KEGG's general ones. This genome's genes are matched to them by orthology.
Class: Metabolism > Carbohydrate metabolism

[Pentose phosphate pathway (Pentose phosphate cycle) (module M00004, complete in this genome)]
1) beta-D-Glucose 6-phosphate => D-Glucono-1,5-lactone 6-phosphate. beta-D-Glucose 6-phosphate + NADP+ <=> D-Glucono-1,5-lactone 6-phosphate + NADPH + H+ (R02736, EC 1.1.1.363, 1.1.1.49). Catalysed by glucose-6-phosphate 1-dehydrogenase: zwf (FQ775_15395). Alternatively: beta-D-Glucose 6-phosphate + NAD+ <=> D-Glucono-1,5-lactone 6-phosphate + NADH + H+ (R10907, EC 1.1.1.363). Catalysed by glucose-6-phosphate 1-dehydrogenase: zwf.
2) D-Glucono-1,5-lactone 6-phosphate => 6-Phospho-D-gluconate. D-Glucono-1,5-lactone 6-phosphate + H2O <=> 6-Phospho-D-gluconate (R02035, EC 3.1.1.31). Catalysed by 6-phosphogluconolactonase: pgl (FQ775_15390).
3) 6-Phospho-D-gluconate => D-Ribulose 5-phosphate. 6-Phospho-D-gluconate + NADP+ <=> D-Ribulose 5-phosphate + CO2 + NADPH + H+ (R01528, EC 1.1.1.44). Catalysed by 6-phosphogluconate dehydrogenase: gndA (FQ775_16785). Alternatively: 6-Phospho-D-gluconate + NAD+ <=> D-Ribulose 5-phosphate + CO2 + NADH + H+ (R10221, EC 1.1.1.343). Catalysed by 6-phosphogluconate dehydrogenase: gndA.
4) D-Ribulose 5-phosphate <=> D-Xylulose 5-phosphate (R01529, EC 5.1.3.1). Catalysed by ribulose-phosphate 3-epimerase: FQ775_16685.
5) From the product of step 3: D-Ribulose 5-phosphate <=> D-Ribose 5-phosphate. D-Ribose 5-phosphate <=> D-Ribulose 5-phosphate (R01056, EC 5.3.1.6). Catalysed by ribose 5-phosphate isomerase A: rpiA (FQ775_17110).
6) D-Ribose 5-phosphate + D-Xylulose 5-phosphate <=> Sedoheptulose 7-phosphate + D-Glyceraldehyde 3-phosphate. Sedoheptulose 7-phosphate + D-Glyceraldehyde 3-phosphate <=> D-Ribose 5-phosphate + D-Xylulose 5-phosphate (R01641, EC 2.2.1.1). Catalysed by transketolase: tkt (FQ775_06300).
7) Sedoheptulose 7-phosphate + D-Glyceraldehyde 3-phosphate <=> D-Erythrose 4-phosphate + D-Fructose 6-phosphate (R08575, EC 2.2.1.2). Catalysed by transaldolase: fsa (FQ775_05775).
8) D-Erythrose 4-phosphate + D-Xylulose 5-phosphate <=> D-Fructose 6-phosphate + D-Glyceraldehyde 3-phosphate. D-Fructose 6-phosphate + D-Glyceraldehyde 3-phosphate <=> D-Erythrose 4-phosphate + D-Xylulose 5-phosphate (R01067, EC 2.2.1.1). Catalysed by transketolase: tkt.
9) D-Fructose 6-phosphate <=> alpha-D-Glucose 6-phosphate. alpha-D-Glucose 6-phosphate <=> D-Fructose 6-phosphate (R13199, EC 5.3.1.9). Catalysed by glucose-6-phosphate isomerase: pgi (FQ775_00605).
10) alpha-D-Glucose 6-phosphate <=> beta-D-Glucose 6-phosphate (R02739, EC 5.3.1.9). Catalysed by glucose-6-phosphate isomerase: pgi.

[Entner-Doudoroff pathway, glucose-6P => glyceraldehyde-3P + pyruvate (module M00008, complete in this genome)]
1) beta-D-Glucose 6-phosphate => D-Glucono-1,5-lactone 6-phosphate. Reaction R02736 (zwf), as in step 1 of module M00004.
2) D-Glucono-1,5-lactone 6-phosphate => 6-Phospho-D-gluconate. Reaction R02035 (pgl), as in step 2 of module M00004.
3) 6-Phospho-D-gluconate => 2-Dehydro-3-deoxy-6-phospho-D-gluconate. 6-Phospho-D-gluconate <=> 2-Dehydro-3-deoxy-6-phospho-D-gluconate + H2O (R02036, EC 4.2.1.12). Catalysed by phosphogluconate dehydratase: FQ775_15385.
4) 2-Dehydro-3-deoxy-6-phospho-D-gluconate <=> D-Glyceraldehyde 3-phosphate + Pyruvate (R05605, EC 4.1.2.14). Catalysed by 2-dehydro-3-deoxyphosphogluconate aldolase / (4S)-4-hydroxy-2-oxoglutarate aldolase: FQ775_21610.

[Further reactions]
- D-Fructose 1,6-bisphosphate <=> D-Glyceraldehyde 3-phosphate. D-Fructose 1,6-bisphosphate <=> Glycerone phosphate + D-Glyceraldehyde 3-phosphate (R01068, EC 4.1.2.13). Catalysed by fructose-bisphosphate aldolase, class I: FQ775_06280.
- D-Ribose 5-phosphate <=> 5-Phospho-alpha-D-ribose 1-diphosphate. ATP + D-Ribose 5-phosphate <=> AMP + 5-Phospho-alpha-D-ribose 1-diphosphate (R01049, EC 2.7.6.1). Catalysed by ribose-phosphate pyrophosphokinase: FQ775_17610.
- 2-Dehydro-3-deoxy-D-gluconate => 2-Dehydro-3-deoxy-6-phospho-D-gluconate. ATP + 2-Dehydro-3-deoxy-D-gluconate <=> ADP + 2-Dehydro-3-deoxy-6-phospho-D-gluconate (R01541, EC 2.7.1.45). Catalysed by 2-dehydro-3-deoxygluconokinase: FQ775_22295.
- D-Fructose 1,6-bisphosphate => D-Fructose 6-phosphate. D-Fructose 1,6-bisphosphate + H2O <=> D-Fructose 6-phosphate + Orthophosphate (R00762, EC 3.1.3.11). Catalysed by fructose-1,6-bisphosphatase II / sedoheptulose-1,7-bisphosphatase: glpX (FQ775_01725).
- alpha-D-Glucose 6-phosphate <=> beta-D-Fructose 6-phosphate (R02740, EC 5.3.1.9). Catalysed by glucose-6-phosphate isomerase: pgi.
- D-Glycerate => 2-Phospho-D-glycerate. D-Glycerate + ATP <=> 2-Phospho-D-glycerate + ADP (R08572, EC 2.7.1.165). Catalysed by glycerate 2-kinase: FQ775_08380.
- D-Glucono-1,5-lactone => D-Gluconic acid. D-Glucono-1,5-lactone + H2O <=> D-Gluconic acid (R01519, EC 3.1.1.17). Catalysed by gluconolactonase: FQ775_18800.
- D-Ribose <=> D-Ribose 5-phosphate. ATP + D-Ribose <=> ADP + D-Ribose 5-phosphate (R01051, EC 2.7.1.15). Catalysed by ribokinase: FQ775_18250.
- alpha-D-Ribose 1-phosphate <=> D-Ribose 5-phosphate (R01057, EC 5.4.2.2, 5.4.2.7). Catalysed by phosphopentomutase: FQ775_13160; phosphomannomutase / phosphoglucomutase: FQ775_12110.
- beta-D-Glucose <=> D-Glucono-1,5-lactone. beta-D-Glucose + NAD+ <=> D-Glucono-1,5-lactone + NADH + H+ (R01520, EC 1.1.1.47). Catalysed by glucose 1-dehydrogenase: FQ775_06260, FQ775_18840.
- beta-D-Glucose <=> D-Glucono-1,5-lactone. beta-D-Glucose + NADP+ <=> D-Glucono-1,5-lactone + NADPH + H+ (R01521, EC 1.1.1.47). Catalysed by glucose 1-dehydrogenase: FQ775_06260, FQ775_18840.
- 2-Deoxy-D-ribose 1-phosphate <=> 2-Deoxy-D-ribose 5-phosphate (R02749, EC 5.4.2.7). Catalysed by phosphopentomutase: FQ775_13160.
- 2-Deoxy-D-ribose 5-phosphate <=> D-Glyceraldehyde 3-phosphate. 2-Deoxy-D-ribose 5-phosphate <=> D-Glyceraldehyde 3-phosphate + Acetaldehyde (R01066, EC 4.1.2.4). Catalysed by deoxyribose-phosphate aldolase: deoC (FQ775_10465).
- Deoxyribose <=> 2-Deoxy-D-ribose 5-phosphate. 2-Deoxy-D-ribose 5-phosphate + ADP <=> Deoxyribose + ATP (R02750, EC 2.7.1.15). Catalysed by ribokinase: FQ775_18250.
- D-Ribose 1,5-bisphosphate => 5-Phospho-alpha-D-ribose 1-diphosphate. D-Ribose 1,5-bisphosphate + ATP <=> 5-Phospho-alpha-D-ribose 1-diphosphate + ADP (R06836, EC 2.7.4.23). Catalysed by ribose 1,5-bisphosphokinase: phnN (FQ775_18570).

[Modules complete in this genome]
- Glucuronate degradation, glucuronate => pyruvate + glyceraldehyde-3P (M00061)
- Pentose phosphate pathway (Pentose phosphate cycle) (M00004)
- PRPP biosynthesis, ribose-5P => PRPP (M00005)
- Pentose phosphate pathway, oxidative phase, glucose-6P => ribulose-5P (M00006)
- Pentose phosphate pathway, non-oxidative phase, fructose-6P => ribose-5P (M00007)
- Entner-Doudoroff pathway, glucose-6P => glyceraldehyde-3P + pyruvate (M00008)
